FoxO signaling pathway - Trichomycterus rosablanca
KEGG pathway trn04068
Organism: Trichomycterus rosablanca (Eukaryotes > Animals > Fishes > Siluriformes)
The steps and any description are KEGG's general ones. This genome's genes are matched to them by orthology.
Class: Environmental Information Processing > Signal transduction

Interactions and regulation (reference wiring, genes placed by orthology)
* Key: -> activation, -| inhibition, => induced expression, =| repressed expression, --- binding, -+- dissociation, ..> indirect effect, -/- lost interaction, ... state change.
* tgfb1a group (tgfb1a, tgfb1b, tgfb2, tgfb5, tgfb3) -> tgfbr1b group (tgfbr1b, tgfbr2b, tgfbr2l, 134321442 [TGFBR2])
* tgfbr1b group -> smad3a/smad3b
* ADP -> stk11
* stk11 -> prkaa1 group (prkaa1, prkaa2, prkab2, prkab1b, prkab1a, prkag2a, prkag2b, prkag1, prkag3b, prkag3a); foxo1b group (foxo1b, foxo1a, foxo3b, foxo3a, foxo4, foxo6a) (phosphorylation)
* prkaa1 group -> foxo1b group (phosphorylation)
* AMP -> stk11
* smad10b/smad10a/smad4a -> smad3a/smad3b
* mapk8a group (mapk8a, mapk8b, mapk9, mapk10) -> foxo1b group (phosphorylation)
* 134316367 [STK4] -> foxo1b group (phosphorylation)
* nlk2/nlk1/134307582 [NLK] -| foxo1b group (phosphorylation)
* igf1 -> igf1ra/igf1rb
* igf1ra/igf1rb -> irs2a
* irs2a -> pik3cb group (pik3cb, pik3ca, pik3cd, pik3r1, pik3r3b, zgc:158659)
* pik3cb group -> Phosphatidylinositol-3,4,5-trisphosphate
* Phosphatidylinositol-3,4,5-trisphosphate -> pdpk1b
* pdpk1b -> chuk/ikbkb; akt3a group (akt3a, akt2, akt1, akt3b); sgk2b group (sgk2b, sgk1, sgk2a, sgk3, si:ch211-195b13.1) (phosphorylation)
* sgk2b group -| foxo1b group (phosphorylation)
* akt3a group -> chuk/ikbkb (phosphorylation)
* akt3a group -| foxo1b group (phosphorylation)
* chuk/ikbkb -| foxo1b group (phosphorylation)
* chuk/ikbkb -| ptenb/ptena
* ptenb/ptena -| Phosphatidylinositol-3,4,5-trisphosphate (dephosphorylation)
* ins -> insra/insrb
* insra/insrb -> irs2a
* setd7 -| foxo1b group (methylation)
* L-Glutamate -> grm1a/grm1b
* grm1a/grm1b --- agap2/134301616 [AGAP2]
* agap2/134301616 [AGAP2] -> pik3cb group (indirect effect)
* il6 -> stat3 (indirect effect)
* stat3 -> foxo1b group
* il10 -> stat3 (indirect effect)
* csnk1e -> foxo1b group (phosphorylation)
* mapk11 group (mapk11, mapk14a, mapk13, mapk12b, mapk12a, zgc:171775) -> foxo1b group (phosphorylation)
* prmt1 -> foxo1b group (methylation)
* usp7 -| foxo1b group
* foxo1b group => ccnb1 group (ccnb1, ccnb2, ccnb3, 134330854 [CCNB3]); ccnd1/ccnd2a; ccng2; cdkn2d; cdkn1a/cdkn1d; cdkn1bb/cdkn1ba; rbl2; plk1 group (plk1, plk2b, plk3, plk4, 134332147 [PLK2]); gadd45aa group (gadd45aa, gadd45bb, gadd45ab, gadd45ga, gadd45ba, 134330233 [GADD45], 134330382 [GADD45], 134332297 [GADD45]); faslg; bcl2l11; tnfsf10; bcl6ab/bcl6aa; bnip3; atg12; gabarapa group (gabarapa, gabarapb, gabarapl2, zgc:92606); cat; sod2; atm; pck2/pck1; g6pc1a.2/g6pc1a.1/g6pc3; il7r; klf2b/klf2a; s1pr1/s1pr4; rag1/rag2; fbxo32/fbxo25; si:ch73-6k14.2
* egf -> egfra
* egfra -> grb2a/grb2b
* grb2a/grb2b -> sos2/sos1
* sos2/sos1 -> hrasb group (hrasb, hrasa, kras, nras, zgc:55558)
* hrasb group -> braf group (braf, raf1b, raf1a, araf)
* braf group -> map2k1/map2k2b/map2k2a (phosphorylation)
* map2k1/map2k2b/map2k2a -> mapk3/mapk1 (phosphorylation)
* mapk3/mapk1 -| foxo1b group (phosphorylation)

Genes
* pik3cb (134302280): phosphatidylinositol-4,5-bisphosphate 3-kinase catalytic subunit alpha/beta/delta [K00922; EC 2.7.1.153]
* pik3ca (134331923): phosphatidylinositol-4,5-bisphosphate 3-kinase catalytic subunit alpha/beta/delta [K00922; EC 2.7.1.153]
* zgc:158659 (134333380): phosphatidylinositol-4,5-bisphosphate 3-kinase catalytic subunit alpha/beta/delta [K00922; EC 2.7.1.153]
* pik3cd (134333849): phosphatidylinositol-4,5-bisphosphate 3-kinase catalytic subunit alpha/beta/delta [K00922; EC 2.7.1.153]
* g6pc1a.2 (134321107): glucose-6-phosphatase [K01084; EC 3.1.3.9]
* g6pc1a.1 (134321109): glucose-6-phosphatase [K01084; EC 3.1.3.9]
* g6pc3 (134321771): glucose-6-phosphatase [K01084; EC 3.1.3.9]
* ptenb (134321430): phosphatidylinositol-3,4,5-trisphosphate 3-phosphatase and dual-specificity protein phosphatase PTEN [K01110; EC 3.1.3.16, 3.1.3.48, 3.1.3.67]
* ptena (134324832): phosphatidylinositol-3,4,5-trisphosphate 3-phosphatase and dual-specificity protein phosphatase PTEN [K01110; EC 3.1.3.16, 3.1.3.48, 3.1.3.67]
* pck2 (134309774): phosphoenolpyruvate carboxykinase (GTP) [K01596; EC 4.1.1.32]
* pck1 (134316987): phosphoenolpyruvate carboxykinase (GTP) [K01596; EC 4.1.1.32]
* pik3r1 (134303620): phosphoinositide-3-kinase regulatory subunit alpha/beta/delta [K02649]
* pik3r3b (134317232): phosphoinositide-3-kinase regulatory subunit alpha/beta/delta [K02649]
* hrasb (134303898): GTPase HRas [K02833]
* hrasa (134309477): GTPase HRas [K02833]
* sos2 (134314876): son of sevenless [K03099]
* sos1 (134331164): son of sevenless [K03099]
* cat (134312041): catalase [K03781; EC 1.11.1.6]
* skp2 (134330739): F-box and leucine-rich repeat protein 1 (S-phase kinase-associated protein 2) [K03875]
* s1pr1 (134331687): sphingosine 1-phosphate receptor 1 [K04288]
* s1pr4 (134331781): sphingosine 1-phosphate receptor 4 [K04293]
* egf (134319685): epidermal growth factor [K04357]
* egfra (134302846): epidermal growth factor receptor [K04361; EC 2.7.10.1]
* grb2a (134316227): growth factor receptor-bound protein 2 [K04364]
* grb2b (134336271): growth factor receptor-bound protein 2 [K04364]
* braf (134314976): serine/threonine-protein kinase B-raf [K04365; EC 2.7.11.1]
* raf1b (134302059): RAF proto-oncogene serine/threonine-protein kinase [K04366; EC 2.7.11.1]
* raf1a (134333975): raf-1 proto-oncogene, serine/threonine kinase a isoform X1 [K04366; EC 2.7.11.1]
* map2k1 (134322800): dual specificity mitogen-activated protein kinase kinase 1 isoform X1 [K04368; EC 2.7.12.2]
* map2k2b (134302311): dual specificity mitogen-activated protein kinase kinase 2b [K04369; EC 2.7.12.2]
* map2k2a (134331486): dual specificity mitogen-activated protein kinase kinase 2a [K04369; EC 2.7.12.2]
* mapk3 (134300216): mitogen-activated protein kinase 3 [K04371; EC 2.7.11.24]
* mapk1 (134335674): mitogen-activated protein kinase 1 [K04371; EC 2.7.11.24]
* tgfbr2b (134309905): TGF-beta receptor type-2 [K04388; EC 2.7.11.30]
* 134321442: TGF-beta receptor type-2-like [K04388; EC 2.7.11.30]
* tgfbr2l (134324713): TGF-beta receptor type-2 [K04388; EC 2.7.11.30]
* faslg (134320004): tumor necrosis factor ligand superfamily member 6 [K04389]
* gadd45aa (134302790): growth arrest and DNA-damage-inducible protein [K04402]
* gadd45bb (134311258): growth arrest and DNA-damage-inducible protein [K04402]
* gadd45ab (134316819): growth arrest and DNA-damage-inducible protein [K04402]
* gadd45ga (134318591): growth arrest and DNA-damage-inducible protein [K04402]
* 134330233: growth arrest and DNA-damage-inducible protein [K04402]
* 134330382: growth arrest and DNA-damage-inducible protein [K04402]
* gadd45ba (134331546): growth arrest and DNA-damage-inducible protein [K04402]
* 134332297: growth arrest and DNA-damage-inducible protein [K04402]
* 134316367: serine/threonine-protein kinase 3/4-like isoform X1 [K04411]
* mapk8a (134314565): mitogen-activated protein kinase 8 isoform X1 [K04440; EC 2.7.11.24]
* mapk8b (134321522): mitogen-activated protein kinase 8 isoform X1 [K04440; EC 2.7.11.24]
* mapk9 (134330371): mitogen-activated protein kinase 9 isoform X1 [K04440; EC 2.7.11.24]
* mapk10 (134330639): mitogen-activated protein kinase 10 isoform X1 [K04440; EC 2.7.11.24]
* mapk11 (134313561): mitogen-activated protein kinase 11 [K04441; EC 2.7.11.24]
* mapk14a (134318167): mitogen-activated protein kinase 14A isoform X1 [K04441; EC 2.7.11.24]
* mapk13 (134318288): mitogen-activated protein kinase 13 isoform X1 [K04441; EC 2.7.11.24]
* mapk12b (134323200): mitogen-activated protein kinase 12b [K04441; EC 2.7.11.24]
* mapk12a (134323293): mitogen-activated protein kinase 12 isoform X1 [K04441; EC 2.7.11.24]
* zgc:171775 (134333956): STKc_p38 domain-containing protein [K04441; EC 2.7.11.24]
* akt3a (134314460): RAC-gamma serine/threonine-protein kinase [K04456; EC 2.7.11.1]
* akt2 (134323453): RAC-beta serine/threonine-protein kinase isoform X1 [K04456; EC 2.7.11.1]
* akt1 (134324983): RAC-alpha serine/threonine-protein kinase isoform X1 [K04456; EC 2.7.11.1]
* akt3b (134328279): RAC-gamma serine/threonine-protein kinase [K04456; EC 2.7.11.1]
* chuk (134314813): inhibitor of nuclear factor kappa-B kinase subunit alpha [K04467; EC 2.7.11.10]
* 134307582: serine/threonine-protein kinase NLK2-like isoform X1 [K04468; EC 2.7.11.24]
* nlk2 (134334405): serine/threonine-protein kinase NLK [K04468; EC 2.7.11.24]
* nlk1 (134336089): nemo-like kinase, type 1 [K04468; EC 2.7.11.24]
* crebbpb (134300179): E1A/CREB-binding protein [K04498; EC 2.3.1.48]
* 134304331: E1A/CREB-binding protein [K04498; EC 2.3.1.48]
* ep300a (134321383): E1A/CREB-binding protein [K04498; EC 2.3.1.48]
* ep300b (134334588): E1A/CREB-binding protein [K04498; EC 2.3.1.48]
* smad10b (134310771): mothers against decapentaplegic homolog 4 [K04501]
* smad10a (134328405): mothers against decapentaplegic homolog 4 [K04501]
* smad4a (134332094): mothers against decapentaplegic homolog 4 [K04501]
* ccnd1 (134331542): G1/S-specific cyclin-D1 [K04503]
* ins (134303106): insulin [K04526]
* insra (134312054): insulin receptor a [K04527; EC 2.7.10.1]
* insrb (134331448): insulin receptor b [K04527; EC 2.7.10.1]
* sod2 (134320725): superoxide dismutase, Fe-Mn family [K04564; EC 1.15.1.1]
* grm1a (134319890): metabotropic glutamate receptor 1 [K04603]
* grm1b (134325707): metabotropic glutamate receptor 1 [K04603]
* tgfbr1b (134309840): TGF-beta receptor type-1b [K04674; EC 2.7.11.30]
* stat3 (134300168): signal transducer and activator of transcription 3 [K04692]
* tnfsf10 (134300955): tumor necrosis factor ligand superfamily member 10 [K04721]
* atm (134302800): serine-protein kinase ATM [K04728; EC 2.7.11.1]
* il7r (134330910): interleukin-7 receptor subunit alpha [K05072]
* igf1ra (134322787): insulin-like growth factor 1a receptor [K05087; EC 2.7.10.1]
* igf1rb (134331539): insulin-like growth factor 1b receptor [K05087; EC 2.7.10.1]
* il6 (134301525): interleukin-6 [K05405]
* il10 (134301619): interleukin-10 [K05443]
* igf1 (134314789): insulin-like growth factor 1 [K05459]
* ccnb1 (134303050): G2/mitotic-specific cyclin-B1 [K05868]
* pdpk1b (134310921): 3-phosphoinositide-dependent protein kinase 1 [K06276; EC 2.7.11.1]
* cdkn2d (134316541): cyclin-dependent kinase inhibitor 2D [K06623]
* cdkn1bb (134321446): cyclin-dependent kinase inhibitor 1B [K06624]
* cdkn1ba (134324426): cyclin-dependent kinase inhibitor 1B [K06624]
* cdkn1a (134301667): cyclin-dependent kinase inhibitor 1A [K06625]
* cdkn1d (134328257): cyclin-dependent kinase inhibitor 1A [K06625]
* plk1 (134328651): serine/threonine-protein kinase PLK1 isoform X1 [K06631; EC 2.7.11.21]
* mdm2 (134316505): E3 ubiquitin-protein ligase Mdm2 [K06643; EC 2.3.2.27]
* irs2a (134328265): insulin receptor substrate 2a [K07187]
* 134311906: MFS transporter, SP family, solute carrier family 2 (facilitated glucose transporter), member 4 [K07191]
* prkaa1 (134303734): 5'-AMP-activated protein kinase catalytic subunit alpha-1 [K07198; EC 2.7.11.31]
* prkaa2 (134320018): 5'-AMP-activated protein kinase catalytic subunit alpha-2 isoform X1 [K07198; EC 2.7.11.31]
* prkab2 (134302381): 5'-AMP-activated protein kinase, regulatory beta subunit [K07199]
* prkab1b (134318463): 5'-AMP-activated protein kinase, regulatory beta subunit [K07199]
* prkab1a (134332273): 5'-AMP-activated protein kinase, regulatory beta subunit [K07199]
* prkag2a (134301332): 5'-AMP-activated protein kinase, regulatory gamma subunit [K07200]
* prkag2b (134312084): 5'-AMP-activated protein kinase, regulatory gamma subunit [K07200]
* prkag1 (134316258): 5'-AMP-activated protein kinase, regulatory gamma subunit [K07200]
* prkag3b (134323898): 5'-AMP-activated protein kinase, regulatory gamma subunit [K07200]
* prkag3a (134329627): 5'-AMP-activated protein kinase, regulatory gamma subunit [K07200]
* foxo1b (134332506): forkhead box protein O1 [K07201]
* foxo1a (134334489): forkhead box protein O1 [K07201]
* ikbkb (134318101): inhibitor of nuclear factor kappa-B kinase subunit beta isoform X1 [K07209; EC 2.7.11.10]
* stk11 (134302347): serine/threonine-protein kinase STK11 [K07298; EC 2.7.11.1]
* kras (134309791): GTPase KRas [K07827]
* zgc:55558 (134335869): GTPase KRas [K07827]
* nras (134318282): GTPase NRas [K07828]
* atg12 (134310207): ubiquitin-like protein ATG12 [K08336]
* gabarapa (134303617): GABA(A) receptor-associated protein [K08341]
* zgc:92606 (134310838): GABA(A) receptor-associated protein [K08341]
* gabarapb (134312309): GABA(A) receptor-associated protein [K08341]
* gabarapl2 (134319200): GABA(A) receptor-associated protein [K08341]
* araf (134335075): serine/threonine-protein kinase A-Raf [K08845; EC 2.7.11.1]
* plk2b (134317774): serine/threonine-protein kinase PLK2b [K08861; EC 2.7.11.21]
* 134332147: serine/threonine-protein kinase PLK2-like [K08861; EC 2.7.11.21]
* plk3 (134312190): serine/threonine-protein kinase PLK3 [K08862; EC 2.7.11.21]
* plk4 (134325227): serine/threonine-protein kinase PLK4 isoform X1 [K08863; EC 2.7.11.21]
* csnk1e (134321402): casein kinase I [K08960; EC 2.7.11.1]
* foxg1a (134325689): forkhead box protein G [K09385]
* foxg1d (134326909): forkhead box protein G [K09385]
* foxg1b (134331750): forkhead box protein G [K09385]
* foxo3b (134320506): forkhead box protein O3 [K09408]
* foxo3a (134325144): forkhead box protein O3 [K09408]
* ccng2 (134330094): cyclin G2 [K10146]
* ccnd2a (134319538): G1/S-specific cyclin-D2 [K10151]
* fbxo32 (134309750): F-box protein 25/32 [K10305]
* fbxo25 (134333374): F-box protein 25/32 [K10305]
* rag1 (134317231): V(D)J recombination-activating protein 1 [K10628; EC 2.3.2.27]
* rag2 (134320270): recombination-activating protein 2 [K10988]
* sirt1 (134314971): NAD-dependent protein deacetylase sirtuin 1 [K11411; EC 2.3.1.286]
* setd7 (134319415): [histone H3]-lysine4 N-methyltransferase [K11431; EC 2.1.1.364]
* prmt1 (134335882): type I protein arginine methyltransferase [K11434; EC 2.1.1.319]
* usp7 (134335822): ubiquitin carboxyl-terminal hydrolase 7 [K11838; EC 3.4.19.12]
* foxo4 (134319334): forkhead box protein O4 [K12358]
* sgk2b (134300818): serine/threonine-protein kinase Sgk2b [K13302; EC 2.7.11.1]
* si:ch211-195b13.1 (134328478): STKc_SGK domain-containing protein [K13302; EC 2.7.11.1]
* sgk1 (134333530): serine/threonine-protein kinase Sgk1 isoform X1 [K13302; EC 2.7.11.1]
* sgk2a (134333310): serine/threonine-protein kinase Sgk2 [K13303; EC 2.7.11.1]
* sgk3 (134301070): serine/threonine-protein kinase Sgk3 [K13304; EC 2.7.11.1]
* tgfb1a (134302490): transforming growth factor, beta 1a [K13375]
* tgfb1b (134330170): transforming growth factor beta-1 proprotein [K13375]
* tgfb2 (134310529): transforming growth factor beta-2 proprotein [K13376]
* tgfb5 (134319310): transforming growth factor beta-2 proprotein [K13376]
* tgfb3 (134324984): transforming growth factor beta-3 proprotein isoform X1 [K13377]
* bnip3 (134321260): BCL2/adenovirus E1B 19 kDa protein-interacting protein 3 [K15464]
* bcl6ab (134312097): B-cell lymphoma 6 protein [K15618]
* bcl6aa (134316780): B-cell lymphoma 6 protein [K15618]
* rbl2 (134310023): retinoblastoma-like protein 2 [K16332]
* bcl2l11 (134314751): Bcl-2-like protein 11 [K16341]
* klf2b (134302170): krueppel-like factor 2 [K17845]
* klf2a (134331234): krueppel-like factor 2 [K17845]
* foxo6a (134310561): forkhead box protein O6 [K17847]
* 134301616: Arf-GAP with GTPase, ANK repeat and PH domain-containing protein 2 [K17848]
* agap2 (134333137): Arf-GAP with GTPase, ANK repeat and PH domain-containing protein 2 [K17848]
* ccnb2 (134304011): G2/mitotic-specific cyclin-B2 [K21770]
* ccnb3 (134311681): G2/mitotic-specific cyclin-B3 [K21771]
* 134330854: G2/mitotic-specific cyclin-B3 [K21771]
* smad3a (134303914): mothers against decapentaplegic homolog 3 [K23605]
* smad3b (134322919): mothers against decapentaplegic homolog 3 [K23605]
* si:ch73-6k14.2 (134314573): protein DEPP1 [K27679]
